Protein modification > lipidation > Cys-linked prenylation > type-I protein prenyltransferase heterodimer > subunit beta
Triticum aestivum, MapMan bin assignment (PLAZA 5.0)

Identifier: 18.3.2.1.2
Parent bin: Protein modification > lipidation > Cys-linked prenylation > type-I protein prenyltransferase heterodimer

Genes assigned to this bin (6):
LOC100127062, LOC123060150, LOC123061975, LOC123068634, LOC123077158, LOC123079088
